Organism: Chenopodium quinoa
Source: MapMan bin assignment (PLAZA 5.0)

Systemic acquired resistance (29):
- AUR62000696
- AUR62000697
- AUR62002902
- AUR62005261
- AUR62005262
- AUR62005263
- AUR62029901
- AUR62031038
- AUR62031125
- AUR62033940
- AUR62037713
- AUR62040001
- LOC110683051 (BTB/POZ domain and ankyrin repeat-containing protein NPR1-like)
- LOC110691246 (transcription factor TGA2-like)
- LOC110693531 (calmodulin-binding protein 60 B-like)
- LOC110693715 (negative regulator of systemic acquired resistance SNI1-like)
- LOC110693882 (delta(1)-pyrroline-2-carboxylate reductase-like)
- LOC110694782 (protein SAR DEFICIENT 1-like)
- LOC110700451 (calmodulin-binding protein 60 A-like)
- LOC110706809 (calmodulin-binding protein 60 B-like)
- LOC110710535 (transcription factor TGA2.3-like)
- LOC110711480 (transcription factor TGA2.3-like)
- LOC110718370 (transcription factor TGA2-like)
- LOC110720833 (probable sarcosine oxidase)
- LOC110721097 (calmodulin-binding protein 60 D-like)
- LOC110721826 (probable flavin-containing monooxygenase 1)
- LOC110727154 (transcription factor TGA2-like)
- LOC110729576 (delta(1)-pyrroline-2-carboxylate reductase-like)
- LOC110736783 (calmodulin-binding protein 60 A-like)

Defensin activities (2):
AUR62008322, LOC110689564

WRKY33-dependent plant immunity (11):
- AUR62018028
- AUR62026884
- AUR62030317
- AUR62031748
- AUR62036235
- AUR62043733
- AUR62044059
- LOC110684199 (WRKY transcription factor WRKY24-like)
- LOC110698105 (probable WRKY transcription factor 33)
- LOC110717589 (uncharacterized LOC110717589)
- LOC110730454 (probable WRKY transcription factor 33)

Polygalacturonase inhibitor (19):
- AUR62012077
- AUR62019197
- AUR62024339
- AUR62024340
- AUR62024341
- AUR62024342
- AUR62024344
- AUR62024345
- AUR62024346
- AUR62024352
- AUR62024353
- AUR62024354
- AUR62024355
- AUR62032413
- LOC110707194 (polygalacturonase inhibitor-like)
- LOC110707195 (polygalacturonase inhibitor-like)
- LOC110707196 (polygalacturonase inhibitor-like)
- LOC110707199 (polygalacturonase inhibitor-like)
- LOC110707200 (polygalacturonase inhibitor 1-like)

MapMan bin: External stimuli response > pathogen > defense mechanisms
Identifier: 26.9.3
Parent bin: External stimuli response > pathogen
Child terms with annotated genes: External stimuli response > pathogen > defense mechanisms > systemic acquired resistance (SAR) (29); External stimuli response > pathogen > defense mechanisms > defensin activities (2); External stimuli response > pathogen > defense mechanisms > WRKY33-dependent plant immunity (11); External stimuli response > pathogen > defense mechanisms > pathogen polygalacturonase inhibitor (PGIP) (19)
